One subsystem of Gut microbiome atlas model msp_1469, a genome-scale metabolic model of unclassified Oscillibacter (metagenomic species pangenome msp_1469): 7 reactions.
The model file names no subsystems; reactions are grouped by the subsystem or pathway that their identifiers have in BiGG, VMH, KEGG or MetaCyc, so a group may be only a fragment of its pathway.

1. NAD+ phosphohydrolase, EC 3.6.1.22, 3.6.1.9
   H2O + NAD -> AMP + Nicotinamide ribonucleotide  (cytosol)

2. ATP:NAD+ 2'-phosphotransferase, EC 2.7.1.23
   ATP + NAD -> NADP + ADP  (cytosol)

3. nicotinate:NADP+ 6-oxidoreductase (hydroxylating), EC 1.17.1.5
   NADPH + H+ + 6-Hydroxynicotinate -> H2O + NADP + Niacin  (cytosol)

4. Nicotinate D-ribonucleotide:pyrophosphate phosphoribosyltransferase, EC 2.4.2.11
   PPi + Nicotinate ribonucleotide <-> H+ + PRPP + Niacin  (cytosol)

5. Deamido-NAD+:L-glutamine amido-ligase (AMP-forming), EC 6.3.5.1
   H2O + ATP + L-Glutamine + Deamido-NAD -> NAD + PPi + AMP + L-Glutamate  (cytosol)

6. Deamino-NAD+ nucleotidohydrolase, EC 3.6.1.9, 3.6.1.22
   H2O + Deamido-NAD -> AMP + Nicotinate ribonucleotide  (cytosol)

7. ATP:nicotinamide-nucleotide adenylyltransferase, EC 2.7.7.1, 2.7.7.18
   ATP + Nicotinate ribonucleotide <-> PPi + Deamido-NAD  (cytosol)

Subsystem: Nicotinate and nicotinamide metabolism